Pathway: O-Antigen nucleotide sugar biosynthesis - Methanothermobacter thermautotrophicus
KEGG pathway mth00541
Organism: Methanothermobacter thermautotrophicus (Prokaryotes > Archaea > Methanobacteriota > Methanothermobacter)
Derived from the reference map by orthology, which does not show that the pathway is active here.
Class: Metabolism > Glycan biosynthesis and metabolism

## dTDP-L-Rha biosynthesis, Glc-1P => dTDP-L-Rha (module M00793, complete in this genome)
Step 1: D-Glucose 1-phosphate => dTDP-glucose. dTTP + D-Glucose 1-phosphate <=> Diphosphate + dTDP-glucose (R02328, EC 2.7.7.24). Catalysed by glucose-1-phosphate thymidylyltransferase: MTH_1791; UDP-N-acetylglucosamine diphosphorylase / glucose-1-phosphate thymidylyltransferase / UDP-N-acetylgalactosamine diphosphorylase / glucosamine-1-phosphate N-acetyltransferase / galactosamine-1-phosphate N-acetyltransferase: MTH_1589.
Step 2: dTDP-glucose => dTDP-4-oxo-6-deoxy-D-glucose. dTDP-glucose <=> dTDP-4-oxo-6-deoxy-D-glucose + H2O (R06513, EC 4.2.1.46). Catalysed by dTDP-glucose 4,6-dehydratase: MTH_1789, MTH_373.
Step 3: dTDP-4-oxo-6-deoxy-D-glucose <=> dTDP-4-dehydro-beta-L-rhamnose (R06514, EC 5.1.3.13). Catalysed by dTDP-4-dehydrorhamnose 3,5-epimerase: MTH_1790.
Step 4: dTDP-4-dehydro-beta-L-rhamnose => dTDP-L-rhamnose. dTDP-L-rhamnose + NADP+ <=> dTDP-4-dehydro-beta-L-rhamnose + NADPH + H+ (R02777, EC 1.1.1.133). Catalysed by dTDP-4-dehydrorhamnose reductase: MTH_1792.

## UDP-ManNAcA biosynthesis, UDP-GlcNAc => UDP-ManNAcA (module M01014, complete in this genome)
Step 1: UDP-N-acetyl-alpha-D-glucosamine <=> UDP-N-acetyl-D-mannosamine (R00420, EC 5.1.3.14). Catalysed by UDP-N-acetylglucosamine 2-epimerase (non-hydrolysing): MTH_837.
Step 2: UDP-N-acetyl-D-mannosamine => UDP-N-acetyl-D-mannosaminouronate. UDP-N-acetyl-D-mannosamine + 2 NAD+ + H2O <=> UDP-N-acetyl-D-mannosaminouronate + 2 NADH + 2 H+ (R03317, EC 1.1.1.336). Catalysed by UDP-N-acetyl-D-mannosaminuronic acid dehydrogenase: MTH_836.

## GDP-D-Rha4N biosynthesis, Fru-6P => GDP-D-Rha4N (module M01006, partly present)
Step 1: D-Fructose 6-phosphate => D-Mannose 6-phosphate. Reaction R00772. No gene is listed for this step.
Step 2: D-Mannose 6-phosphate <=> D-Mannose 1-phosphate (R01818, EC 5.4.2.8). Catalysed by phosphomannomutase / phosphoglucomutase: MTH_1584.
Step 3: D-Mannose 1-phosphate <=> GDP-mannose. GTP + D-Mannose 1-phosphate <=> Diphosphate + GDP-mannose (R00885, EC 2.7.7.13). Catalysed by mannose-1-phosphate guanylyltransferase: MTH_1759.
Step 4: GDP-mannose => GDP-4-dehydro-6-deoxy-D-mannose. GDP-mannose <=> GDP-4-dehydro-6-deoxy-D-mannose + H2O (R00888, EC 4.2.1.47). Catalysed by GDPmannose 4,6-dehydratase: MTH_333.
Step 5: GDP-4-dehydro-6-deoxy-D-mannose => GDP-4-amino-4,6-dideoxy-alpha-D-mannose. GDP-4-amino-4,6-dideoxy-alpha-D-mannose + 2-Oxoglutarate <=> GDP-4-dehydro-6-deoxy-D-mannose + L-Glutamate (R10460, EC 2.6.1.102). Catalysed by perosamine synthetase: MTH_334.

## UDP-GalNAcA biosynthesis, UDP-GlcNAc => UDP-GalNAcA (module M01036, partly present)
Step 1: UDP-N-acetyl-alpha-D-glucosamine => UDP-N-acetyl-2-amino-2-deoxy-D-glucuronate. Reaction R00421. No gene is listed for this step.
Step 2: UDP-N-acetyl-2-amino-2-deoxy-D-glucuronate <=> UDP-N-acetyl-D-galactosaminuronic acid (R08706, EC 5.1.3.45). Catalysed by UDP-N-acetylglucosamine/UDP-N-acetyl-alpha-D-glucosaminouronate 4-epimerase: MTH_380.
Step 3: From the substrate of step 1: UDP-N-acetyl-alpha-D-glucosamine <=> UDP-N-acetyl-D-galactosamine (R00418, EC 5.1.3.7). Catalysed by UDP-N-acetylglucosamine/UDP-N-acetyl-alpha-D-glucosaminouronate 4-epimerase: MTH_380.
Step 4: UDP-N-acetyl-D-galactosamine => UDP-N-acetyl-D-galactosaminuronic acid. Reaction R06894. No gene is listed for this step.

## Further reactions
  D-Glucose 1-phosphate <=> UDP-glucose. UTP + D-Glucose 1-phosphate <=> Diphosphate + UDP-glucose (R00289, EC 2.7.7.9). Catalysed by UTP--glucose-1-phosphate uridylyltransferase: MTH_634.
  N-Acetyl-alpha-D-glucosamine 1-phosphate => UDP-N-acetyl-alpha-D-glucosamine. UTP + N-Acetyl-alpha-D-glucosamine 1-phosphate <=> Diphosphate + UDP-N-acetyl-alpha-D-glucosamine (R00416, EC 2.7.7.23). Catalysed by UDP-N-acetylglucosamine diphosphorylase / glucose-1-phosphate thymidylyltransferase / UDP-N-acetylgalactosamine diphosphorylase / glucosamine-1-phosphate N-acetyltransferase / galactosamine-1-phosphate N-acetyltransferase: MTH_1589.

## Modules complete in this genome
  dTDP-L-Rha biosynthesis, Glc-1P => dTDP-L-Rha (M00793)
  UDP-ManNAcA biosynthesis, UDP-GlcNAc => UDP-ManNAcA (M01014)
